EMBL GEMs Streptomyces sparsogenes ATCC 25498: Murein Recycling
Organism: Streptomyces sparsogenes ATCC 25498
28 reactions and 18 genes.
The model file names no subsystems; reactions are grouped by the subsystem or pathway that their identifiers have in BiGG, VMH, KEGG or MetaCyc, so a group may be only a fragment of its pathway.

1. D-alanine-D-alanine dipeptidase, EC 3.4.13.22
   D-Alanyl-D-alanine + H2O => 2 D-Alanine  (cytosol)
   Genes: WP_076972093.1 or WP_079150894.1

2. Murein D,D-endopeptidase (murein5px4p) (periplasm)
   H2O + Two disacharide linked murein units, pentapeptide crosslinked tetrapeptide (A2pm->D-ala) (middle of chain) => Two linked disacharide pentapeptide and tetrapeptide murein units (uncrosslinked, middle of chain)  (periplasm)
   Genes: WP_065966376.1 or WP_079150779.1

3. Murein D,D-endopeptidase (murein4px4px4p) (periplasm)
   H2O + Three disacharide linked murein units (tetrapeptide crosslinked tetrapeptide (A2pm->D-ala) & tetrapeptide corsslinked tetrapeptide (A2pm->D-ala)) (middle of chain) => Three disacharide linked murein units (tetrapeptide crosslinked tetrapeptide (A2pm->D-ala), one uncrosslinked tetrapaptide) (middle of chain)  (periplasm)
   Genes: WP_065966376.1 or WP_079150779.1

4. Murein lytic transglycosylase (murein4px4p4p) (periplasm)
   Three disacharide linked murein units (tetrapeptide crosslinked tetrapeptide (A2pm->D-ala), one uncrosslinked tetrapaptide) (middle of chain) => N-Acetyl-D-glucosamine(anhydrous)N-Acetylmuramyl-tetrapeptide + Two disacharide linked murein units, tetrapeptide corsslinked tetrapeptide (A2pm->D-ala) (middle of chain)  (periplasm)
   Genes: WP_076972249.1

5. N-Acetyl-D-glucosamine(anhydrous)N-Acetylmuramyl-tetrapeptide amidase (periplasm)
   N-Acetyl-D-glucosamine(anhydrous)N-Acetylmuramyl-tetrapeptide + H2O => L-alanine-D-glutamate-meso-2,6-diaminoheptanedioate-D-alanine + N-Acetyl-D-glucosamine(anhydrous)N-Acetylmuramic acid  (periplasm)
   Genes: WP_065966381.1

6. Tetrapeptide (LalaDgluMdapDala) transport via ABC system (periplasm)
   ATP [cytosol] + H2O [cytosol] + L-alanine-D-glutamate-meso-2,6-diaminoheptanedioate-D-alanine [periplasm] => L-alanine-D-glutamate-meso-2,6-diaminoheptanedioate-D-alanine [cytosol] + ADP [cytosol] + H+ [cytosol] + Phosphate [cytosol]
   Genes: (WP_065964030.1 and WP_065964035.1 and WP_065964037.1 and WP_065964937.1 and WP_065967709.1) or (WP_065964035.1 and WP_065964037.1 and WP_065964937.1 and WP_065967709.1 and WP_065968032.1)

7. Tetrapeptide L,D-carboxypeptidase
   L-alanine-D-glutamate-meso-2,6-diaminoheptanedioate-D-alanine + H2O => L-alanine-D-glutamate-meso-2,6-diaminoheptanedioate + D-Alanine  (cytosol)

8. UDP-N-acetylmuramate:L-alanyl-gamma-D-glutamyl-meso-diaminopimelate ligase
   L-alanine-D-glutamate-meso-2,6-diaminoheptanedioate + ATP + UDP-N-acetylmuramate => ADP + H+ + Phosphate + UDP-N-acetylmuramoyl-L-alanyl-D-gamma-glutamyl-meso-2,6-diaminopimelate  (cytosol)

9. GlcNAc-anhMurNAc tetrapeptide transport in via proton symport (periplasm)
   N-Acetyl-D-glucosamine(anhydrous)N-Acetylmuramyl-tetrapeptide [periplasm] + H+ [periplasm] => N-Acetyl-D-glucosamine(anhydrous)N-Acetylmuramyl-tetrapeptide [cytosol] + H+ [cytosol]

10. N-Acetyl-D-glucosamine(anhydrous)N-Acetylmuramyl-tetrapeptide amidase
   N-Acetyl-D-glucosamine(anhydrous)N-Acetylmuramyl-tetrapeptide + H2O => L-alanine-D-glutamate-meso-2,6-diaminoheptanedioate-D-alanine + N-Acetyl-D-glucosamine(anhydrous)N-Acetylmuramic acid  (cytosol)
   Genes: WP_065966381.1

11. N-Acetyl-D-glucosamine(anhydrous)N-Acetylmuramyl beta -1,4-N-acetylglucosaminidase
   N-Acetyl-D-glucosamine(anhydrous)N-Acetylmuramic acid + H2O => N-Acetyl-D-glucosamine + 1,6-anhydrous-N-Acetylmuramate  (cytosol)
   Genes: WP_065959550.1

12. N-acetylglucosamine kinase, EC 2.7.1.59
   N-Acetyl-D-glucosamine + ATP => N-Acetyl-D-glucosamine 6-phosphate + ADP + H+  (cytosol)

13. 1,6-anhydrous-N-Acetylmuramate kinase
   1,6-anhydrous-N-Acetylmuramate + ATP + H2O => N-acetylmuramate 6-phosphate + ADP + H+  (cytosol)

14. N-Acetyl-D-glucosamine(anhydrous)N-Acetylmuramyl-tetrapeptide L,D-carboxypeptidase
   N-Acetyl-D-glucosamine(anhydrous)N-Acetylmuramyl-tetrapeptide + H2O => D-Alanine + N-Acetyl-D-glucosamine(anhydrous)N-Acetylmuramyl-tripeptide  (cytosol)

15. N-Acetyl-D-glucosamine(anhydrous)N-Acetylmuramyl-tripeptide amidase
   N-Acetyl-D-glucosamine(anhydrous)N-Acetylmuramyl-tripeptide + H2O => L-alanine-D-glutamate-meso-2,6-diaminoheptanedioate + N-Acetyl-D-glucosamine(anhydrous)N-Acetylmuramic acid  (cytosol)
   Genes: WP_065966381.1

16. N-Acetyl-D-glucosamine(anhydrous)N-Acetylmuramyl-tripeptide beta -1,4-N-acetylglucosaminidase
   N-Acetyl-D-glucosamine(anhydrous)N-Acetylmuramyl-tripeptide + H2O => N-Acetyl-D-glucosamine + 1,6-anhydrous-N-Acetylmuramyl-tripeptide  (cytosol)
   Genes: WP_065959550.1

17. Anhydrous-N-Acetylmuramyl-tripeptide amidase
   1,6-anhydrous-N-Acetylmuramyl-tripeptide + H2O => L-alanine-D-glutamate-meso-2,6-diaminoheptanedioate + 1,6-anhydrous-N-Acetylmuramate  (cytosol)
   Genes: WP_065966381.1

18. N-Acetyl-D-glucosamine(anhydrous)N-Acetylmuramyl-tetrapeptide beta -1,4-N-acetylglucosaminidase
   N-Acetyl-D-glucosamine(anhydrous)N-Acetylmuramyl-tetrapeptide + H2O => N-Acetyl-D-glucosamine + 1,6-anhydrous-N-Acetylmuramyl-tetrapeptide  (cytosol)
   Genes: WP_065959550.1

19. Anhydrous-N-Acetylmuramyl-tetrapeptide amidase
   1,6-anhydrous-N-Acetylmuramyl-tetrapeptide + H2O => L-alanine-D-glutamate-meso-2,6-diaminoheptanedioate-D-alanine + 1,6-anhydrous-N-Acetylmuramate  (cytosol)
   Genes: WP_065966381.1

20. Murein D,D-endopeptidase (murein4px4p) (periplasm)
   H2O + Two disacharide linked murein units, tetrapeptide corsslinked tetrapeptide (A2pm->D-ala) (middle of chain) => Two linked disacharide tetrapeptide murein units (uncrosslinked, middle of chain)  (periplasm)
   Genes: WP_065966376.1 or WP_079150779.1

21. Murein lytic transglycosylase (murein4p4p) (periplasm)
   Two linked disacharide tetrapeptide murein units (uncrosslinked, middle of chain) => 2 N-Acetyl-D-glucosamine(anhydrous)N-Acetylmuramyl-tetrapeptide  (periplasm)
   Genes: WP_076972249.1

22. Murein L,D-endopeptidase (murein3px3p) (periplasm)
   H2O + Two disacharide linked murein units, tripeptide crosslinked tripeptide (A2pm->A2pm) (middle of chain) => Two linked disacharide tripeptide murein units (uncrosslinked, middle of chain)  (periplasm)
   Genes: WP_065964080.1 or WP_065965293.1 or WP_065966953.1 or WP_076970695.1

23. Murein lytic transglycosylase (murein3p3p) (periplasm)
   Two linked disacharide tripeptide murein units (uncrosslinked, middle of chain) => 2 N-Acetyl-D-glucosamine(anhydrous)N-Acetylmuramyl-tripeptide  (periplasm)
   Genes: WP_076972249.1

24. N-Acetyl-D-glucosamine(anhydrous)N-Acetylmuramyl-tripeptide amidase (periplasm)
   N-Acetyl-D-glucosamine(anhydrous)N-Acetylmuramyl-tripeptide + H2O => L-alanine-D-glutamate-meso-2,6-diaminoheptanedioate + N-Acetyl-D-glucosamine(anhydrous)N-Acetylmuramic acid  (periplasm)
   Genes: WP_065966381.1

25. Tripeptide (LalaDgluMdap) transport via ABC system (periplasm)
   ATP [cytosol] + H2O [cytosol] + L-alanine-D-glutamate-meso-2,6-diaminoheptanedioate [periplasm] => L-alanine-D-glutamate-meso-2,6-diaminoheptanedioate [cytosol] + ADP [cytosol] + H+ [cytosol] + Phosphate [cytosol]
   Genes: WP_065964026.1 and WP_065964035.1 and WP_065964037.1 and WP_065964937.1 and WP_065967709.1

26. GlcNAc-anhMurNAc tripeptide transport in via proton symport (periplasm)
   N-Acetyl-D-glucosamine(anhydrous)N-Acetylmuramyl-tripeptide [periplasm] + H+ [periplasm] => N-Acetyl-D-glucosamine(anhydrous)N-Acetylmuramyl-tripeptide [cytosol] + H+ [cytosol]

27. Murein L,D-endopeptidase (murein5px3p) (periplasm)
   H2O + Two disacharide linked murein units, pentapeptide corsslinked tripeptide (A2pm->A2pm) (middle of chain) => Two linked disacharide pentapeptide and tripeptide murein units (uncrosslinked, middle of chain)  (periplasm)
   Genes: WP_065964080.1 or WP_065965293.1 or WP_065966953.1 or WP_076970695.1

28. Murein lytic transglycosylase (murein4p3p) (periplasm)
   Two linked disacharide tetrapeptide and tripeptide murein units (uncrosslinked, middle of chain) => N-Acetyl-D-glucosamine(anhydrous)N-Acetylmuramyl-tripeptide + N-Acetyl-D-glucosamine(anhydrous)N-Acetylmuramyl-tetrapeptide  (periplasm)
   Genes: WP_076972249.1

Genes: WP_065964026.1, WP_065964035.1, WP_065964037.1, WP_065964937.1, WP_065967709.1, WP_065964030.1, WP_065968032.1, WP_065966381.1, WP_065959550.1, WP_076972093.1, WP_079150894.1, WP_065966376.1, WP_079150779.1, WP_065964080.1, WP_065965293.1, WP_065966953.1, WP_076970695.1, WP_076972249.1